Tetrahydrofolate interconversion in Candidatus Syntropharchaeum butanivorans

Class: One-carbon metabolism. Proteins placed by automatic annotation (unreviewed entries).

Member: glycine hydroxymethyltransferase (EC 2.1.2.1). Genes: glyA (SBU_000996, A0A1F2P437)
  (6R)-5,10-methylene-5,6,7,8-tetrahydrofolate + glycine + H2O = (6S)-5,6,7,8-tetrahydrofolate + L-serine [RHEA:15481]
Other members. Genes: SBU_001331 (A0A1F2P3L2), SBU_000429 (A0A1F2P643)
